MapMan bin: Protein translocation > chloroplast > thylakoid membrane Sec1 translocation system > component SecY1
Species: Eucalyptus grandis
Database: MapMan bin assignment (PLAZA 5.0)
Identifier: 23.1.5.2
Parent bin: Protein translocation > chloroplast > thylakoid membrane Sec1 translocation system

Genes assigned to this bin (1):
- LOC104437456 (preprotein translocase subunit SCY1, chloroplastic)
